Ubiquinone biosynthesis in Salicibibacter kimchii NKC1-1

Genome GCF_003336365.1 (Bacilli); 5 of 9 orthologous groups present.

- UbiA, 4-hydroxybenzoate polyprenyltransferase (COG0382; EC 2.5.1.39): DT065_RS01845 (WP_114370356.1, 287 aa)
- UbiD, 3-polyprenyl-4-hydroxybenzoate decarboxylase catalytic subunit (COG0043; EC 4.1.1.98): DT065_RS16960 (WP_114376399.1, 609 aa)
- UbiX, 3-polyprenyl-4-hydroxybenzoate decarboxylase partner subunit (COG0163; EC 2.5.1.129): DT065_RS01850 (WP_114370359.1, 198 aa)
- AarF, Probable protein kinase of UbiI (COG0661): DT065_RS02070 (WP_114370436.1, 556 aa), DT065_RS13250 (WP_114374182.1, 585 aa), DT065_RS13255 (WP_114374184.1, 589 aa)
- UbiG, 2-polyprenyl-6-hydroxyphenol methylase (COG2227; EC 2.1.1.222): DT065_RS08430 (WP_257791153.1, 172 aa), DT065_RS17955 (WP_114375697.1, 199 aa)
Not found in this genome: UbiC (COG3161), UbiH (COG0654), COQ7 (COG2941), COQ4 (COG5031)
